Organism: Sorghum bicolor
Source: MapMan bin assignment (PLAZA 5.0)

Genes assigned to this bin (1):
- LOC8073961 (ceramide kinase)

MapMan bin: Lipid metabolism > sphingolipid biosynthesis > ceramide kinase
Identifier: 5.4.13
Parent bin: Lipid metabolism > sphingolipid biosynthesis
